Organism: Sulfurovum indicum. Proteins placed by automatic annotation (unreviewed entries).

Member: D-alanine--D-alanine ligase (EC 6.3.2.4). Genes: ddl (IMZ28_09950, A0A7M1S4T0)
  2 D-alanine + ATP = D-alanyl-D-alanine + ADP + phosphate + H(+) [RHEA:11224]
Member: UDP-N-acetylmuramate dehydrogenase (EC 1.3.1.98). Genes: murB (IMZ28_10465, A0A7M1S392)
  UDP-N-acetyl-alpha-D-muramate + NADP(+) = UDP-N-acetyl-3-O-(1-carboxyvinyl)-alpha-D-glucosamine + NADPH + H(+) [RHEA:12248]
Member: glutamate racemase (EC 5.1.1.3). Genes: murI (IMZ28_02450, A0A7M1S4W3)
  L-glutamate = D-glutamate [RHEA:12813]
Member: UDP-N-acetylmuramoyl-L-alanine--D-glutamate ligase (EC 6.3.2.9). Genes: murD (IMZ28_01330, A0A7M1S718)
  UDP-N-acetyl-alpha-D-muramoyl-L-alanine + D-glutamate + ATP = UDP-N-acetyl-alpha-D-muramoyl-L-alanyl-D-glutamate + ADP + phosphate + H(+) [RHEA:16429]
Member: UDP-N-acetylglucosamine 1-carboxyvinyltransferase (EC 2.5.1.7). Genes: murA (IMZ28_05615, A0A7M1S111)
  phosphoenolpyruvate + UDP-N-acetyl-alpha-D-glucosamine = UDP-N-acetyl-3-O-(1-carboxyvinyl)-alpha-D-glucosamine + phosphate [RHEA:18681]
Member: UDP-N-acetylmuramate--L-alanine ligase (EC 6.3.2.8). Genes: IMZ28_08955 (A0A7M1S2F7)
  UDP-N-acetyl-alpha-D-muramate + L-alanine + ATP = UDP-N-acetyl-alpha-D-muramoyl-L-alanine + ADP + phosphate + H(+) [RHEA:23372]
Member: UDP-N-acetylmuramoyl-L-alanyl-D-glutamate--2,6-diaminopimelate ligase (EC 6.3.2.13). Genes: murE (IMZ28_00890, A0A7M1S4F7)
  UDP-N-acetyl-alpha-D-muramoyl-L-alanyl-D-glutamate + meso-2,6-diaminopimelate + ATP = UDP-N-acetyl-alpha-D-muramoyl-L-alanyl-gamma-D-glutamyl-meso-2,6-diaminopimelate + ADP + phosphate + H(+) [RHEA:23676]
Member: peptidoglycan glycosyltransferase (EC 2.4.99.28). Genes: IMZ28_09240 (A0A7M1S8G3)
  [GlcNAc-(1->4)-Mur2Ac(oyl-L-Ala-gamma-D-Glu-L-Lys-D-Ala-D-Ala)](n)-di-trans,octa-cis-undecaprenyl diphosphate + beta-D-GlcNAc-(1->4)-Mur2Ac(oyl-L-Ala-gamma-D-Glu-L-Lys-D-Ala-D-Ala)-di-trans,octa-cis-undecaprenyl diphosphate = [GlcNAc-(1->4)-Mur2Ac(oyl-L-Ala-gamma-D-Glu-L-Lys-D-Ala-D-Ala)](n+1)-di-trans,octa-cis-undecaprenyl diphosphate + di-trans,octa-cis-undecaprenyl diphosphate + H(+) [RHEA:23708]
Member: phospho-N-acetylmuramoyl-pentapeptide-transferase (EC 2.7.8.13). Genes: mraY (IMZ28_01340, A0A7M1S4Y7)
  UDP-N-acetyl-alpha-D-muramoyl-L-alanyl-gamma-D-glutamyl-meso-2,6-diaminopimeloyl-D-alanyl-D-alanine + di-trans,octa-cis-undecaprenyl phosphate = di-trans,octa-cis-undecaprenyl diphospho-N-acetyl-alpha-D-muramoyl-L-alanyl-D-glutamyl-meso-2,6-diaminopimeloyl-D-alanyl-D-alanine + UMP [RHEA:28386]
Member: undecaprenyldiphospho-muramoylpentapeptide beta-N-acetylglucosaminyltransferase (EC 2.4.1.227). Genes: murG (IMZ28_09270, A0A7M1S4G2)
  di-trans,octa-cis-undecaprenyl diphospho-N-acetyl-alpha-D-muramoyl-L-alanyl-D-glutamyl-meso-2,6-diaminopimeloyl-D-alanyl-D-alanine + UDP-N-acetyl-alpha-D-glucosamine = di-trans,octa-cis-undecaprenyl diphospho-[N-acetyl-alpha-D-glucosaminyl-(1->4)]-N-acetyl-alpha-D-muramoyl-L-alanyl-D-glutamyl-meso-2,6-diaminopimeloyl-D-alanyl-D-alanine + UDP + H(+) [RHEA:31227]
Other members. Genes: murJ (IMZ28_07625, A0A7M1S1U4), IMZ28_07590 (A0A7M1S3K0), IMZ28_10770 (A0A7M1S4F6), IMZ28_03240 (A0A7M1S572), IMZ28_10475 (A0A7M1S633), IMZ28_04745 (A0A7M1S6N9), IMZ28_07585 (A0A7M1S7B4), IMZ28_10945 (A0A7M1S7D2), IMZ28_10485 (A0A7M1S9P5)

Pathway: peptidoglycan biosynthesis (cell wall biogenesis) in Sulfurovum indicum.
